nucleotide metabolism > synthesis > PRS-PP
Chlamydomonas reinhardtii, MapMan bin assignment (MapMan 3, JGI v5.5)

Identifier: 23.1.3
Parent bin: nucleotide metabolism > synthesis

Genes assigned to this bin (2):
- CHLRE_08g378850v5 (uncharacterized protein)
- CHLRE_09g394550v5 (uncharacterized protein)
